Purine catabolism in Escherichia coli ERR2221398
Subsystem of AGORA2 Escherichia coli ERR2221398, a genome-scale metabolic model of Escherichia coli ERR2221398, version 2.01. It holds 15 reactions and 18 genes.

- 5-amino-1-(5-phospho-D-ribosyl)imidazole-4-carboxylate + H+ -> 5-amino-1-(5-phospho-D-ribosyl)imidazole + CO2 in the cytosol. 5aizc decarboxylase (EC 4.1.1.21), encoded by (ERR2221398.contigs.RAST.CDS.3043 and ERR2221398.contigs.RAST.CDS.3044) or ERR2221398.contigs.RAST.CDS.3043 or ERR2221398.contigs.RAST.CDS.3044.
- Adenosine + H2O + H+ -> Inosine + Ammonium in the cytosol. Adenosine Deaminase (EC 3.5.4.4), encoded by ERR2221398.contigs.RAST.CDS.2697.
- Inosine + phosphate <-> Hypoxanthine + alpha-D-Ribose 1-phosphate in the cytosol. Purine-Nucleoside Phosphorylase (Inosine) (EC 2.4.2.1, 2.4.2.15), encoded by ERR2221398.contigs.RAST.CDS.4616 or ERR2221398.contigs.RAST.CDS.4318.
- Deoxyinosine + phosphate <-> 2-Deoxy-D-ribose 1-phosphate + Hypoxanthine in the cytosol. Purine-Nucleoside Phosphorylase (Deoxyinosine) (EC 2.4.2.1, 2.4.2.4), encoded by ERR2221398.contigs.RAST.CDS.4616 or ERR2221398.contigs.RAST.CDS.4318.
- 2-deoxyadenosine + phosphate <-> 2-Deoxy-D-ribose 1-phosphate + Adenine in the cytosol. Purine-Nucleoside Phosphorylase (Deoxyadenosine) (EC 2.4.2.1), encoded by ERR2221398.contigs.RAST.CDS.4616 or ERR2221398.contigs.RAST.CDS.4318.
- Deoxyguanosine + phosphate <-> 2-Deoxy-D-ribose 1-phosphate + Guanine in the cytosol. Purine-Nucleoside Phosphorylase (Deoxyguanosine) (EC 2.4.2.1, 2.4.2.4), encoded by ERR2221398.contigs.RAST.CDS.4616 or ERR2221398.contigs.RAST.CDS.4318.
- Guanine + H2O + H+ -> Ammonium + Xanthine in the cytosol. Guanine Deaminase (EC 3.5.4.3), encoded by ERR2221398.contigs.RAST.CDS.3184.
- Diphosphate + Xanthosine 5-phosphate <-> 5-Phospho-alpha-D-ribose 1-diphosphate + Xanthine in the cytosol. Xanthine phosphoribosyltransferase, reversible (EC 2.4.2.22, 2.4.2.8), encoded by ERR2221398.contigs.RAST.CDS.4773 or ERR2221398.contigs.RAST.CDS.1744.
- H2O + NAD+ + Xanthine -> H+ + NADH + Urate in the cytosol. Xanthine:NAD+ Oxidoreductase (EC 1.17.1.4), encoded by ERR2221398.contigs.RAST.CDS.1782 or (ERR2221398.contigs.RAST.CDS.3201 and ERR2221398.contigs.RAST.CDS.3199 and ERR2221398.contigs.RAST.CDS.3200).
- Guanosine + phosphate <-> Guanine + alpha-D-Ribose 1-phosphate in the cytosol. Purine-Nucleoside Phosphorylase (Guanosine) (EC 2.4.2.1, 2.4.2.15), encoded by ERR2221398.contigs.RAST.CDS.4616 or ERR2221398.contigs.RAST.CDS.4318.
- Adenosine + H2O -> Adenine + D-ribose in the cytosol. adenosine hydrolase (EC 3.2.2.8), encoded by ERR2221398.contigs.RAST.CDS.4671 or ERR2221398.contigs.RAST.CDS.4083.
- Allantoin + H2O -> allantoate + H+ in the cytosol. allantoinase (EC 3.5.2.5), encoded by ERR2221398.contigs.RAST.CDS.3033.
- H2O + IMP -> Inosine + phosphate in the cytosol. 5-Nucleotidase (IMP) (EC 3.1.3.5, 3.1.3.99), encoded by ERR2221398.contigs.RAST.CDS.3281 or ERR2221398.contigs.RAST.CDS.2998.
- NAD+ + (-)-Ureidoglycolate -> H+ + NADH + Oxalureate in the cytosol. ureidoglycolate dehydrogenase (EC 1.1.1.154), encoded by ERR2221398.contigs.RAST.CDS.3038.
- NADP+ + (-)-Ureidoglycolate <-> H+ + NADPH + Oxalureate in the cytosol. (S)-urdglyc[c]:nad[c]P+ oxidoreductase (EC 1.1.1.154), encoded by ERR2221398.contigs.RAST.CDS.3038.

Genes: ERR2221398.contigs.RAST.CDS.3043, ERR2221398.contigs.RAST.CDS.3044, ERR2221398.contigs.RAST.CDS.2697, ERR2221398.contigs.RAST.CDS.4671, ERR2221398.contigs.RAST.CDS.4083, ERR2221398.contigs.RAST.CDS.3033, ERR2221398.contigs.RAST.CDS.3184, ERR2221398.contigs.RAST.CDS.3281, ERR2221398.contigs.RAST.CDS.2998, ERR2221398.contigs.RAST.CDS.4616, ERR2221398.contigs.RAST.CDS.4318, ERR2221398.contigs.RAST.CDS.3038, ERR2221398.contigs.RAST.CDS.4773, ERR2221398.contigs.RAST.CDS.1744, ERR2221398.contigs.RAST.CDS.1782, ERR2221398.contigs.RAST.CDS.3201, ERR2221398.contigs.RAST.CDS.3199, ERR2221398.contigs.RAST.CDS.3200